Organism: Mus musculus (translated from human by orthology)

Regulation collected from pathway and interaction resources:
Cntn4 (Contactin-4) acts on [this gene product] [Cellinker; PMID 32589946]
Efnb1 (Ephrin-B1) acts on [this gene product] [Cellinker; PMID 32589946]
L1cam acts on [this gene product] [Cellinker; PMID 32589946]
Ar (Androgen receptor) regulates transcription of [this gene product] [HTRIdb; PMID 20610535]
E2f4 (Transcription factor E2F4) regulates transcription of [this gene product] [HTRIdb; PMID 17531812]

Target: Lvrn
Identifier: E9QJR0